Organism: Snuella sedimenti. Proteins placed by automatic annotation (unreviewed entries).

Sub-pathway: AMP from IMP
Step 1 of 2: adenylosuccinate synthase (EC 6.3.4.4). Genes: purA (JF259_09645, A0A8J7IWG3)
  IMP + L-aspartate + GTP = N(6)-(1,2-dicarboxyethyl)-AMP + GDP + phosphate + 2 H(+) [RHEA:15753]
Step 2 of 2: adenylosuccinate lyase (EC 4.3.2.2). Genes: purB (JF259_03330, A0A8J7ISJ7)
  N(6)-(1,2-dicarboxyethyl)-AMP = fumarate + AMP [RHEA:16853]
  (2S)-2-[5-amino-1-(5-phospho-beta-D-ribosyl)imidazole-4-carboxamido]succinate = 5-amino-1-(5-phospho-beta-D-ribosyl)imidazole-4-carboxamide + fumarate [RHEA:23920]

Pathway: AMP biosynthesis via de novo pathway (purine metabolism) in Snuella sedimenti.
